Prephenate biosynthesis in Zooshikella ganghwensis

Class: Metabolic intermediate biosynthesis. Proteins placed by automatic annotation (unreviewed entries).

Sub-pathway: prephenate from chorismate
Step 1 of 1: chorismate mutase (EC 5.4.99.5); prephenate dehydratase (EC 4.2.1.51). Genes: B9G39_06620 (A0A4P9VL67)
  chorismate = prephenate [RHEA:13897]
  prephenate + H(+) = 3-phenylpyruvate + CO2 + H2O [RHEA:21648]

Not placed at a step:
Other members. Genes: aroQ (B9G39_18035, A0A4P9VRE0)
